One subsystem of Path2Models BMID000000140992, a genome-scale metabolic model of Haliangium ochraceum (strain DSM 14365 / JCM 11303 / SMP-2): 15 reactions and 10 genes.
The model assigns no subsystems; reactions are grouped by the KEGG pathway of their KEGG reaction, so a group may be only a fragment of its pathway. Arrows are two-way because the pipeline did not curate directions.

- H2O + pyridoxamine 5'-phosphate(1-) + dioxygen <=> NH4(+) + pyridoxal 5'-phosphate + hydrogen peroxide in the intracellular. Pyridoxamine-5'-phosphate:oxygen oxidoreductase (deaminating) (EC 1.4.3.5), encoded by Hoch_3489 or MetaCyc_GI43_3508_MONOMER.
- H2O + dioxygen + pyridoxaminium(1+) <=> NH4(+) + hydrogen peroxide + pyridoxal in the intracellular. Pyridoxamine:oxygen oxidoreductase (deaminating) (EC 1.4.3.5), encoded by Hoch_3489.
- dioxygen + pyridoxine <=> hydrogen peroxide + pyridoxal in the intracellular. Pyridoxine:oxygen oxidoreductase (deaminating) (EC 1.1.3.12, 1.4.3.5), encoded by Hoch_3489.
- H(+) + pyridoxal + NADPH <=> pyridoxine + NADP(+) in the intracellular. Pyridoxine:NADP+ 4-oxidoreductase (EC 1.1.1.65), encoded by Hoch_3489.
- H(+) + pyridoxine 5'-phosphate(2-) + ADP <=> ATP + pyridoxine in the intracellular. ATP:pyridoxine 5'-phosphotransferase (EC 2.7.1.-, 2.7.1.35), no gene assigned.
- H(+) + pyridoxal 5'-phosphate + ADP <=> ATP + pyridoxal in the intracellular. ATP:pyridoxal 5'-phosphotransferase (EC 2.7.1.35), no gene assigned.
- dioxygen + pyridoxine 5'-phosphate(2-) <=> pyridoxal 5'-phosphate + hydrogen peroxide in the intracellular. Pyridoxine 5-phosphate:oxygen oxidoreductase (EC 1.4.3.5), encoded by Hoch_3489 or MetaCyc_GI43_3508_MONOMER.
- H(+) + 2 H2O + pyridoxine 5'-phosphate(2-) + phosphate <=> 3-ammonio-2-oxopropyl phosphate(1-) + 1-deoxy-D-xylulose 5-phosphate(2-) in the intracellular. pyridoxine 5'-phosphate synthase (EC 2.6.99.2), encoded by Hoch_3259 or MetaCyc_GI43_3277_MONOMER.
- 2 H(+) + (2S)-2-amino-3-oxo-4-(phosphonatooxy)butanoate <=> 3-ammonio-2-oxopropyl phosphate(1-) + CO(2) in the intracellular. R07406 (EC 1.1.1.262), no gene assigned.
- H(+) + pyridoxamine 5'-phosphate(1-) + ADP <=> ATP + pyridoxaminium(1+) in the intracellular. ATP:pyridoxal 5'-phosphotransferase (EC 2.7.1.35), no gene assigned.
- H2O + 4-(phosphonooxy)-L-threonine <=> 4-hydroxy-L-threonine + phosphate in the intracellular. O-Phospho-4-hydroxy-L-threonine phospho-lyase (adding water) (EC 4.2.3.1), encoded by Hoch_0435.
- 2 H(+) + NADH(2-) + (2S)-2-amino-3-oxo-4-(phosphonatooxy)butanoate <=> 4-(phosphonooxy)-L-threonine + NAD(+) in the intracellular. NAD-dependent threonine 4-phosphate dehydrogenase (EC 1.1.1.262), encoded by Hoch_6454 or MetaCyc_GI43_6500_MONOMER.
- H(+) + NADH(2-) + (R)-3-hydroxy-2-oxo-4-(phosphonatoooxy)butanoate <=> 4-O-phosphonato-D-erythronate(3-) + NAD(+) in the intracellular. 4-phospho-D-erythronate:NAD+ 2-oxidoreductase (EC 1.1.1.290), no gene assigned.
- H2O + D-erythrose 4-phosphate(2-) + NAD(+) <=> 2 H(+) + NADH(2-) + 4-O-phosphonato-D-erythronate(3-) in the intracellular. D-erythrose 4-phosphate:NAD+ oxidoreductase (EC 1.2.1.72), encoded by MetaCyc_GI43_3288_MONOMER.
- 2-oxoglutarate + 4-(phosphonooxy)-L-threonine <=> (R)-3-hydroxy-2-oxo-4-(phosphonatoooxy)butanoate + L-glutamate in the intracellular. O-Phospho-4-hydroxy-L-threonine:2-oxoglutarate aminotransferase (EC 2.6.1.52), encoded by Hoch_0122 or MetaCyc_GI43_129_MONOMER.

Subsystem: Vitamin B6 metabolism